Thiamine diphosphate biosynthesis in Halomonas elongata DSM 2581

Class: Cofactor biosynthesis. Proteins placed by automatic annotation (unreviewed entries).

Sub-pathway: 4-methyl-5-(2-phosphoethyl)-thiazole from 5-(2-hydroxyethyl)-4-methylthiazole
Step 1 of 1: hydroxyethylthiazole kinase (EC 2.7.1.50). Genes: thiM (HELO_4302, E1VBM9)
  5-(2-hydroxyethyl)-4-methylthiazole + ATP = 4-methyl-5-(2-phosphooxyethyl)-thiazole + ADP + H(+) [RHEA:24212]

Sub-pathway: thiamine phosphate from 4-amino-2-methyl-5-diphosphomethylpyrimidine and 4-methyl-5-(2-phosphoethyl)-thiazole
Step 1 of 1: thiamine phosphate synthase (EC 2.5.1.3). Genes: thiE (HELO_4303, E1VBN0)
  2-(2-carboxy-4-methylthiazol-5-yl)ethyl phosphate + 4-amino-2-methyl-5-(diphosphooxymethyl)pyrimidine + 2 H(+) = thiamine phosphate + CO2 + diphosphate [RHEA:47848]
  2-[(2R,5Z)-2-carboxy-4-methylthiazol-5(2H)-ylidene]ethyl phosphate + 4-amino-2-methyl-5-(diphosphooxymethyl)pyrimidine + 2 H(+) = thiamine phosphate + CO2 + diphosphate [RHEA:47844]
  4-methyl-5-(2-phosphooxyethyl)-thiazole + 4-amino-2-methyl-5-(diphosphooxymethyl)pyrimidine + H(+) = thiamine phosphate + diphosphate [RHEA:22328]

Sub-pathway: thiamine diphosphate from thiamine phosphate
Step 1 of 1: thiamine-phosphate kinase (EC 2.7.4.16). Genes: thiL (HELO_3587, E1V7N3)
  thiamine phosphate + ATP = thiamine diphosphate + ADP [RHEA:15913]

Not placed at a step:
Member: tRNA uracil 4-sulfurtransferase (EC 2.8.1.4). Genes: thiI (HELO_2727, E1V3D2)
  [ThiI sulfur-carrier protein]-S-sulfanyl-L-cysteine + a uridine in tRNA + 2 reduced [2Fe-2S]-[ferredoxin] + ATP + H(+) = [ThiI sulfur-carrier protein]-L-cysteine + a 4-thiouridine in tRNA + 2 oxidized [2Fe-2S]-[ferredoxin] + AMP + diphosphate [RHEA:24176]
  [ThiS sulfur-carrier protein]-C-terminal Gly-Gly-AMP + S-sulfanyl-L-cysteinyl-[cysteine desulfurase] + AH2 = [ThiS sulfur-carrier protein]-C-terminal-Gly-aminoethanethioate + L-cysteinyl-[cysteine desulfurase] + A + AMP + 2 H(+) [RHEA:43340]
Member: phosphomethylpyrimidine synthase (EC 4.1.99.17). Genes: thiC (HELO_3148, E1V577)
  5-amino-1-(5-phospho-beta-D-ribosyl)imidazole + S-adenosyl-L-methionine = 4-amino-2-methyl-5-(phosphooxymethyl)pyrimidine + CO + 5'-deoxyadenosine + formate + L-methionine + 3 H(+) [RHEA:24840]
Member: thiazole synthase (EC 2.8.1.10). Genes: thiG (HELO_4284, E1VBL1)
  [ThiS sulfur-carrier protein]-C-terminal-Gly-aminoethanethioate + 2-iminoacetate + 1-deoxy-D-xylulose 5-phosphate = [ThiS sulfur-carrier protein]-C-terminal Gly-Gly + 2-[(2R,5Z)-2-carboxy-4-methylthiazol-5(2H)-ylidene]ethyl phosphate + 2 H2O + H(+) [RHEA:26297]
Member: aminopyrimidine aminohydrolase (EC 3.5.99.2). Genes: HELO_3147 (E1V576)
  4-amino-5-aminomethyl-2-methylpyrimidine + H2O = 4-amino-5-hydroxymethyl-2-methylpyrimidine + NH4(+) [RHEA:31799]
  thiamine + H2O = 5-(2-hydroxyethyl)-4-methylthiazole + 4-amino-5-hydroxymethyl-2-methylpyrimidine + H(+) [RHEA:17509]
Other members. Genes: thiO (HELO_1326, E1V5U7), thiD (HELO_4269, E1VBJ6), HELO_4463 (E1VCH7)
